MapMan bin: Protein biosynthesis > ribosome biogenesis > small ribosomal subunit (SSU) > SSU proteome > associated component RACK1
Species: Panicum hallii
Database: MapMan bin assignment (PLAZA 5.0)
Identifier: 17.1.3.1.33
Parent bin: Protein biosynthesis > ribosome biogenesis > small ribosomal subunit (SSU) > SSU proteome

Genes assigned to this bin (2):
- Pahal.3G189600
- Pahal.5G201700
